Pathway: Other glycan degradation - Bacteroides hominis Tbg-22
KEGG pathway bhom00511
Organism: Bacteroides hominis Tbg-22
Derived from the reference map by orthology, which does not show that the pathway is active here.
Only part of this genome's gene assignments is listed here.
Class: Metabolism > Glycan biosynthesis and metabolism

## Genes
* OXB14_017330: alpha-L-fucosidase [K01206; EC 3.2.1.51]
